Agmatine biosynthesis in Phormidium nigroviride PCC 7112

Class: Amine and polyamine biosynthesis. Proteins placed by automatic annotation (unreviewed entries).

Sub-pathway: agmatine from L-arginine
Step 1 of 1: arginine decarboxylase (EC 4.1.1.19). Genes: speA (Osc7112_0196, K9VAW0)
  L-arginine + H(+) = agmatine + CO2 [RHEA:17641]
